One subsystem of Gut microbiome atlas model msp_0342, a genome-scale metabolic model of Flavonifractor sp. 2789STDY5834931 / Clostridiales bacterium CCNA10 (metagenomic species pangenome msp_0342): 3 reactions.
The model file names no subsystems; reactions are grouped by the subsystem or pathway that their identifiers have in BiGG, VMH, KEGG or MetaCyc, so a group may be only a fragment of its pathway.

reaction | equation | compartment | EC | gene rule | PMID
AMID5 | H2O + Acrylamide → NH3 + Acrylate | cytosol | 3.5.1.4 | - | -
rxn03799 | Acetyl-CoA + Acrylate ⇌ Acetate + Acrylyl-CoA | cytosol | 2.8.3.12 | - | -
phenylacetonitrile aminohydrolase | NH3 + PACT → 2 H2O + H+ + Benzyl cyanide | cytosol | 3.5.5.1 | - | -

Subsystem: Styrene degradation